MapMan bin: Clade-specific metabolism > Brassicaceae > glucosinolate degradation
Species: Beta vulgaris subsp. vulgaris
Database: MapMan bin assignment (MapMan store resource 534)
Identifier: 30.1.2
Parent bin: Clade-specific metabolism > Brassicaceae
Child terms with annotated genes: Clade-specific metabolism > Brassicaceae > glucosinolate degradation > nitrilase (1)

Clade-specific metabolism > Brassicaceae > glucosinolate degradation > nitrilase (1):
bv7_170820_gjwy
